A KEGG organism pathway
Organism: Numida meleagris (helmeted guineafowl) (Eukaryotes > Animals > Birds > Galliformes)
Projected from a reference pathway through KEGG orthologs, so not all of it need apply to this organism.

[Interactions and regulation (reference wiring, genes placed by orthology)]
* TGFBR1/TGFBR2/110399236 [TGFBR2] phosphorylates SMAD2/SMAD3.
* The complex of SH3KBP1 + SH3GL1 group (SH3GL1, SH3GL2, SH3GL3, SH3GLB1, SH3GLB2) + CBL/CBLB binds EGFR group (EGFR, PDGFRA, FGFR2, FGFR3, FGFR4, IGF1R).
* The complex of EPN2/EPN3 + EPS15L1/EPS15 binds EGFR group.
* The complex of CLTA group (CLTA, CLTB, CLTCL1, CLTC) + AP2A2/AP2B1/AP2M1 binds EHD2.
* CBL group (CBL, CBLB, NEDD4, NEDD4L, MDM2, TRAF6, RNF41, ITCH, SMURF1, SMURF2, WWP1) ubiquitinates EGFR group.
* The complex of GRK7 group (GRK7, GRK2, GRK3, GRK4, GRK5, GRK6) + ARRB1 phosphorylates CXCR4 group (CXCR4, 110393466 [CCR5], 110394574 [CCR5], 110400551 [CXCR2]).

[Genes]
* ARF6 (110401600): ADP-ribosylation factor 6 [K07941]
* PIP5K1A (110388035): phosphatidylinositol 4-phosphate 5-kinase type-1 alpha isoform X1 [K00889; EC 2.7.1.68]
* PIP5K1C (110388874): phosphatidylinositol 4-phosphate 5-kinase type-1 gamma [K00889; EC 2.7.1.68]
* PIP5K1B (110389787): phosphatidylinositol 4-phosphate 5-kinase type-1 beta isoform X1 [K00889; EC 2.7.1.68]
* PLD1 (110397970): phospholipase D1 [K01115; EC 3.1.4.4]
* DNM3 (110402688): dynamin-3 isoform X1 [K01528; EC 3.6.5.5]
* DNM1 (110407063): dynamin-1 isoform X1 [K01528; EC 3.6.5.5]
* 110391833: dynamin-2-like [K23484; EC 3.6.5.5]
* CLTA (110389422): clathrin light chain [K04644]
* CLTB (110405418): clathrin light chain [K04645]
* CLTCL1 (110406184): clathrin heavy chain 2 isoform X1 [K04646]
* CLTC (110407921): clathrin heavy chain 1 isoform X1 [K04646]
* AP2A2 (110401304): AP-2 complex subunit alpha-2 isoform X1 [K11824]
* AP2B1 (110407560): AP-2 complex subunit beta isoform X1 [K11825]
* AP2M1 (110397737): AP-2 complex subunit mu isoform X1 [K11826]
* EHD2 (110391498): EH domain-containing protein 2 [K12469]
* TGFBR1 (110394489): TGF-beta receptor type-1 isoform X1 [K04674; EC 2.7.11.30]
* TGFBR2 (110393465): TGF-beta receptor type-2 [K04388; EC 2.7.11.30]
* 110399236: TGF-beta receptor type-2-like isoform X1 [K04388; EC 2.7.11.30]
* ZFYVE16 (110390201): zinc finger FYVE domain-containing protein 16 isoform X1 [K04679]
* ZFYVE9 (110402309): zinc finger FYVE domain-containing protein 9 [K04679]
* PML (110403842): protein PML [K10054; EC 2.3.2.-]
* 110403910: protein PML-like [K10054; EC 2.3.2.-]
* SMAD2 (110389836): mothers against decapentaplegic homolog 2 isoform X1 [K04500]
* SMAD3 (110403531): mothers against decapentaplegic homolog 3 isoform X1 [K23605]
* TFRC (110397523): transferrin receptor protein 1 [K06503]
* EGFR (110393050): epidermal growth factor receptor [K04361; EC 2.7.10.1]
* PDGFRA (110397725): platelet-derived growth factor receptor alpha isoform X1 [K04363; EC 2.7.10.1]
* FGFR2 (110399304): fibroblast growth factor receptor 2 isoform X1 [K05093; EC 2.7.10.1]
* FGFR3 (110398027): fibroblast growth factor receptor 3 isoform X1 [K05094; EC 2.7.10.1]
* FGFR4 (110405535): fibroblast growth factor receptor 4 isoform X1 [K05095; EC 2.7.10.1]
* IGF1R (110403525): insulin-like growth factor 1 receptor isoform X1 [K05087; EC 2.7.10.1]
* CBL (110387634): E3 ubiquitin-protein ligase CBL isoform X1 [K04707; EC 2.3.2.27]
* CBLB (110400575): E3 ubiquitin-protein ligase CBL-B isoform X1 [K22517; EC 2.3.2.27]
* SH3KBP1 (110404639): SH3 domain-containing kinase-binding protein 1 isoform X1 [K12470]
* SH3GL1 (110388785): endophilin-A2 isoform X1 [K11247]
* SH3GL2 (110390090): endophilin-A1 isoform X1 [K11247]
* SH3GL3 (110403946): endophilin-A3 [K11247]
* SH3GLB1 (110402373): endophilin-B1 isoform X1 [K11248]
* SH3GLB2 (110407086): endophilin-B2 isoform X1 [K21269]
* AMPH (110393224): amphiphysin isoform X1 [K12562]
* BIN1 (110399214): myc box-dependent-interacting protein 1 isoform X1 [K12562]
* EPN2 (110406133): epsin-2 isoform X1 [K12471]
* EPN3 (110407328): epsin-3 isoform X1 [K12471]
* EPS15L1 (110388955): epidermal growth factor receptor substrate 15-like 1 isoform X1 [K12472]
* EPS15 (110402356): epidermal growth factor receptor substrate 15 isoform X1 [K12472]
* SPART (110388454): spartin isoform X1 [K19366]
* NEDD4 (110403569): E3 ubiquitin-protein ligase NEDD4 isoform X1 [K10591; EC 2.3.2.26]
* NEDD4L (110389419): E3 ubiquitin-protein ligase NEDD4-like isoform X1 [K13305; EC 2.3.2.26]
* MDM2 (110392787): E3 ubiquitin-protein ligase Mdm2 isoform X1 [K06643; EC 2.3.2.27]
* TRAF6 (110401104): TNF receptor-associated factor 6 [K03175; EC 2.3.2.27]
* RNF41 (110391882): E3 ubiquitin-protein ligase NRDP1 [K11981; EC 2.3.2.27]
* ITCH (110408063): E3 ubiquitin-protein ligase Itchy homolog [K05632; EC 2.3.2.26]
* SMURF1 (110405798): E3 ubiquitin-protein ligase SMURF1 isoform X1 [K04678; EC 2.3.2.26]
* SMURF2 (110407266): E3 ubiquitin-protein ligase SMURF2 isoform X1 [K04678; EC 2.3.2.26]
* WWP1 (110394777): NEDD4-like E3 ubiquitin-protein ligase WWP1 isoform X1 [K05633; EC 2.3.2.26]
* LDLRAP1 (110387494): low density lipoprotein receptor adapter protein 1 isoform X1 [K12474]
* 110396164: low density lipoprotein receptor adapter protein 1-like isoform X1 [K12474]
* DAB2 (110389873): disabled homolog 2 isoform X1 [K12475]
* 110393466: C-C chemokine receptor type 5-like [K04180]
* 110394574: C-C chemokine receptor type 2-like [K04180]
* 110400551: uncharacterized protein LOC110400551 isoform X1 [K05050]
* CXCR4 (110400376): C-X-C chemokine receptor type 4 [K04189]
* GRK7 (110397747): rhodopsin kinase isoform X1 [K00909; EC 2.7.11.14]
* GRK2 (110400830): beta-adrenergic receptor kinase 1 isoform X1 [K00910; EC 2.7.11.15]
* GRK3 (110406207): beta-adrenergic receptor kinase 2 [K00910; EC 2.7.11.15]
* GRK4 (110398045): G protein-coupled receptor kinase 4 isoform X1 [K08291; EC 2.7.11.16]
* GRK5 (110399963): G protein-coupled receptor kinase 5 isoform X1 [K08291; EC 2.7.11.16]
* GRK6 (110405115): G protein-coupled receptor kinase 6 isoform X1 [K08291; EC 2.7.11.16]
* ARRB1 (110392168): beta-arrestin-1 [K04439]
* WASL (110392547): neural Wiskott-Aldrich syndrome protein isoform X1 [K23612]
* ACTR2 (110396013): actin-related protein 2 [K17260]
* ACTR3B (110393421): actin-related protein 3B isoform X1 [K18584]
* ACTR3 (110399818): actin-related protein 3 [K18584]
* ARPC1A (110405737): actin-related protein 2/3 complex subunit 1A [K05757]
* ARPC1B (110405738): actin-related protein 2/3 complex subunit 1B [K05757]
* ARPC2 (110400558): actin-related protein 2/3 complex subunit 2 [K05758]
* ARPC3 (110406307): actin-related protein 2/3 complex subunit 3 [K05756]
* ARPC5 (110402301): actin-related protein 2/3 complex subunit 5 [K05754]
* ARPC5L (110406908): actin-related protein 2/3 complex subunit 5-like protein [K05754]
* WIPF2 (110388667): WAS/WASL-interacting protein family member 2 isoform X1 [K19475]
* WIPF3 (110394565): WAS/WASL-interacting protein family member 3 [K19475]
* WIPF1 (110400450): WAS/WASL-interacting protein family member 1 [K19475]
* HSPA8 (110387614): heat shock cognate 71 kDa protein [K03283]
* DNAJC6 (110402410): putative tyrosine-protein phosphatase auxilin isoform X1 [K09526]

This pathway is Endocytosis - Numida meleagris (helmeted guineafowl).
KEGG pathway nmel04144
Class: Cellular Processes > Transport and catabolism
